A KEGG organism pathway
Organism: Lactobacillus jensenii (Prokaryotes > Bacteria > Bacilli > Lactobacillus)
Genes are placed on KEGG's reference pathway by orthology. The organism may not use every step.

Reaction sequence 1:
1. D-Fructose 6-phosphate => D-Glucosamine 6-phosphate. L-Glutamine + D-Fructose 6-phosphate <=> L-Glutamate + D-Glucosamine 6-phosphate (R00768, EC 2.6.1.16). Catalysed by glutamine---fructose-6-phosphate transaminase (isomerizing): BUE77_05155.
2. D-Glucosamine 6-phosphate <=> alpha-D-Glucosamine 1-phosphate. alpha-D-Glucosamine 1-phosphate <=> D-Glucosamine 6-phosphate (R02060, EC 5.4.2.10). Catalysed by phosphoglucosamine mutase: BUE77_03405.
3. alpha-D-Glucosamine 1-phosphate => N-Acetyl-alpha-D-glucosamine 1-phosphate. Acetyl-CoA + alpha-D-Glucosamine 1-phosphate <=> CoA + N-Acetyl-alpha-D-glucosamine 1-phosphate (R05332, EC 2.3.1.157). Catalysed by bifunctional UDP-N-acetylglucosamine pyrophosphorylase / glucosamine-1-phosphate N-acetyltransferase: BUE77_01505.
4. N-Acetyl-alpha-D-glucosamine 1-phosphate => UDP-N-acetyl-alpha-D-glucosamine. UTP + N-Acetyl-alpha-D-glucosamine 1-phosphate <=> Diphosphate + UDP-N-acetyl-alpha-D-glucosamine (R00416, EC 2.7.7.23). Catalysed by bifunctional UDP-N-acetylglucosamine pyrophosphorylase / glucosamine-1-phosphate N-acetyltransferase: BUE77_01505.
5. UDP-N-acetyl-alpha-D-glucosamine => UDP-N-acetyl-3-(1-carboxyvinyl)-D-glucosamine. Phosphoenolpyruvate + UDP-N-acetyl-alpha-D-glucosamine <=> UDP-N-acetyl-3-(1-carboxyvinyl)-D-glucosamine + Orthophosphate (R00660, EC 2.5.1.7). Catalysed by UDP-N-acetylglucosamine 1-carboxyvinyltransferase: BUE77_01545.
6. UDP-N-acetyl-3-(1-carboxyvinyl)-D-glucosamine => UDP-N-acetylmuramate. UDP-N-acetylmuramate + NAD+ <=> UDP-N-acetyl-3-(1-carboxyvinyl)-D-glucosamine + NADH + H+ (R03191, EC 1.3.1.98). Catalysed by UDP-N-acetylmuramate dehydrogenase: BUE77_03370. Alternatively: UDP-N-acetylmuramate + NADP+ <=> UDP-N-acetyl-3-(1-carboxyvinyl)-D-glucosamine + NADPH + H+ (R03192, EC 1.3.1.98). Catalysed by UDP-N-acetylmuramate dehydrogenase: BUE77_03370.

Reaction sequence 2:
1. alpha-D-Galactose => alpha-D-Galactose 1-phosphate. ATP + alpha-D-Galactose <=> ADP + alpha-D-Galactose 1-phosphate (R01092, EC 2.7.1.6). Catalysed by galactokinase: BUE77_03000.
2. alpha-D-Galactose 1-phosphate <=> UDP-alpha-D-galactose. UDP-glucose + alpha-D-Galactose 1-phosphate <=> D-Glucose 1-phosphate + UDP-alpha-D-galactose (R00955, EC 2.7.7.12). Catalysed by UDPglucose--hexose-1-phosphate uridylyltransferase: BUE77_03010.

Reaction sequence 3:
1. UDP-glucose <=> UDP-alpha-D-galactose (R00291, EC 5.1.3.2). Catalysed by UDP-glucose 4-epimerase: BUE77_03005, BUE77_01030.
2. UDP-alpha-D-galactose <=> UDP-alpha-D-galactofuranose (R00505, EC 5.4.99.9). Catalysed by UDP-galactopyranose mutase: BUE77_05435.

Reaction sequence 4 (genes listed for only part of it):
1. alpha-D-Glucose => alpha-D-Glucose 6-phosphate. Reaction R01786 or R02189. No gene is listed for this step.
2. alpha-D-Glucose 6-phosphate <=> D-Glucose 1-phosphate. D-Glucose 1-phosphate <=> alpha-D-Glucose 6-phosphate (R00959, EC 5.4.2.2). Catalysed by phosphoglucomutase: BUE77_03225.
3. D-Glucose 1-phosphate <=> UDP-glucose. UTP + D-Glucose 1-phosphate <=> Diphosphate + UDP-glucose (R00289, EC 2.7.7.9). Catalysed by UTP--glucose-1-phosphate uridylyltransferase: BUE77_02935.

Further reactions:
* D-Fructose 6-phosphate <=> D-Mannose 6-phosphate. D-Mannose 6-phosphate <=> D-Fructose 6-phosphate (R00772, EC 5.3.1.8). Catalysed by mannose-6-phosphate isomerase: BUE77_06195.
* D-Glucosamine 6-phosphate => D-Fructose 6-phosphate. D-Glucosamine 6-phosphate + H2O <=> D-Fructose 6-phosphate + Ammonia (R00765, EC 3.5.99.6). Catalysed by glucosamine-6-phosphate deaminase: BUE77_00925.
* UDP-N-acetyl-alpha-D-glucosamine <=> UDP-N-acetyl-D-mannosamine (R00420, EC 5.1.3.14). Catalysed by UDP-N-acetylglucosamine 2-epimerase (non-hydrolysing): BUE77_02900.
* N-Acetyl-D-glucosamine 6-phosphate => D-Glucosamine 6-phosphate. N-Acetyl-D-glucosamine 6-phosphate + H2O <=> D-Glucosamine 6-phosphate + Acetate (R02059, EC 3.5.1.25). Catalysed by N-acetylglucosamine-6-phosphate deacetylase: BUE77_07980.
* N-Acetyl-D-glucosamine => N-Acetyl-D-glucosamine 6-phosphate. Protein N(pi)-phospho-L-histidine + N-Acetyl-D-glucosamine <=> Protein histidine + N-Acetyl-D-glucosamine 6-phosphate (R05199, EC 2.7.1.193). Catalysed by sugar PTS system EIIA component: BUE77_07910.
* N-Acetylmuramic acid 6-phosphate <=> N-Acetyl-D-glucosamine 6-phosphate. (R)-Lactate + N-Acetyl-D-glucosamine 6-phosphate <=> N-Acetylmuramic acid 6-phosphate + H2O (R08555, EC 4.2.1.126). Catalysed by N-acetylmuramic acid 6-phosphate etherase: BUE77_06820.
* N-Acetylmuramate => N-Acetylmuramic acid 6-phosphate. N-Acetylmuramate + Protein N(pi)-phospho-L-histidine <=> N-Acetylmuramic acid 6-phosphate + Protein histidine (R08559, EC 2.7.1.192). Catalysed by sugar PTS system EIIA component: BUE77_07910.
* alpha-D-Glucose 6-phosphate <=> beta-D-Fructose 6-phosphate (R02740, EC 5.3.1.9). Catalysed by glucose-6-phosphate isomerase: pgi (BUE77_06130).
* alpha-D-Glucose 6-phosphate <=> D-Fructose 6-phosphate (R13199, EC 5.3.1.9). Catalysed by glucose-6-phosphate isomerase: pgi.
* UDP-L-arabinose <=> UDP-L-arabinofuranose (R09009, EC 5.4.99.9). Catalysed by UDP-galactopyranose mutase: BUE77_05435.
* D-Mannose => D-Mannose 6-phosphate. Protein N(pi)-phospho-L-histidine + D-Mannose <=> Protein histidine + D-Mannose 6-phosphate (R02630, EC 2.7.1.191). Catalysed by mannose PTS system EIIAB component: BUE77_05605, BUE77_07385; mannose PTS system EIIC component: BUE77_05610, BUE77_07380, BUE77_00345; mannose PTS system EIID component: BUE77_05615, BUE77_07375.
* D-Fructose => D-Fructose 6-phosphate. ATP + D-Fructose <=> ADP + D-Fructose 6-phosphate (R00760, EC 2.7.1.4). Catalysed by fructokinase: BUE77_07900.
* D-Glucose => alpha-D-Glucose 6-phosphate. Protein N(pi)-phospho-L-histidine + D-Glucose <=> Protein histidine + alpha-D-Glucose 6-phosphate (R02738, EC 2.7.1.199). Catalysed by sugar PTS system EIIA component: BUE77_07910.

The pathway described above: Amino sugar and nucleotide sugar metabolism - Lactobacillus jensenii
KEGG pathway lje00520
Class: Metabolism > Glycan biosynthesis and metabolism

Modules complete in this genome:
* UDP-Gal biosynthesis, Gal => UDP-Gal (M00554)
* UDP-GlcNAc biosynthesis, prokaryotes, Fru-6P => UDP-GlcNAc (M00909)
* UDP-MurNAc biosynthesis, Fru-6P => UDP-MurNAc (M00995)
* UDP-Galf biosynthesis, UDP-Glc => UDP-Galf (M01004)
